Myo-inositol degradation into D-glucuronate in Sistotremastrum niveocremeum HHB9708

Class: Polyol metabolism. Proteins placed by automatic annotation (unreviewed entries).

Sub-pathway: D-glucuronate from myo-inositol
Step 1 of 1: inositol oxygenase (EC 1.13.99.1). Genes: SISNIDRAFT_451016 (A0A164XVT6)
  myo-inositol + O2 = D-glucuronate + H2O + H(+) [RHEA:23696]
